A KEGG organism pathway
Organism: Achromobacter sp. B7 (Prokaryotes > Bacteria > Betaproteobacteria > Achromobacter)
Projected from a reference pathway through KEGG orthologs, so not all of it need apply to this organism.

Reactions
* Succinate + Quinone => Fumarate + Hydroquinone. Quinone + Succinate <=> Hydroquinone + Fumarate (R02164, EC 1.3.5.1). Catalysed by succinate dehydrogenase flavoprotein subunit: DVB37_06395; succinate dehydrogenase iron-sulfur subunit: DVB37_06400; succinate dehydrogenase cytochrome b subunit: sdhC (DVB37_06385); succinate dehydrogenase membrane anchor subunit: sdhD (DVB37_06390).
* Ubiquinone + NADH + H+ => Ubiquinol + NAD+. Ubiquinone + NADH + H+ + 4 H+ <=> Ubiquinol + NAD+ + 4 H+ (R11945, EC 7.1.1.2). Catalysed by NADH-quinone oxidoreductase subunit A: DVB37_05580; NADH-quinone oxidoreductase subunit B: DVB37_05585; NADH-quinone oxidoreductase subunit C: DVB37_05590; NADH-quinone oxidoreductase subunit D: DVB37_05595; NADH-quinone oxidoreductase subunit E: nuoE (DVB37_05600); NADH-quinone oxidoreductase subunit F: nuoF (DVB37_05605); NADH-quinone oxidoreductase subunit G: DVB37_05610; NADH-quinone oxidoreductase subunit H: nuoH (DVB37_05615); NADH-quinone oxidoreductase subunit I: nuoI (DVB37_05620); NADH-quinone oxidoreductase subunit J: DVB37_05625; NADH-quinone oxidoreductase subunit K: nuoK (DVB37_05630); NADH-quinone oxidoreductase subunit L: DVB37_05635; NADH-quinone oxidoreductase subunit M: DVB37_05640; NADH-quinone oxidoreductase subunit N: nuoN (DVB37_05645).

Other genes on the map
* DVB37_23780: NAD(P)/FAD-dependent oxidoreductase [K03885; EC 1.6.5.9]
* petA (DVB37_00815): ubiquinol-cytochrome c reductase iron-sulfur subunit [K00411; EC 7.1.1.8]
* DVB37_00810: cytochrome b [K00412]
* DVB37_00805: cytochrome c1 [K00413]
* DVB37_01060: protoheme IX farnesyltransferase [K02257; EC 2.5.1.141]
* cyoD (DVB37_22270): cytochrome o ubiquinol oxidase subunit IV [K02300]
* cyoD (DVB37_22630): cytochrome o ubiquinol oxidase subunit IV [K02300]
* DVB37_01035: cytochrome c oxidase subunit 3 [K02276; EC 7.1.1.9]
* ctaD (DVB37_01025): cytochrome c oxidase subunit I [K02274; EC 7.1.1.9]
* DVB37_13555: cytochrome ubiquinol oxidase subunit I [K15408; EC 7.1.1.9]
* coxB (DVB37_01020): cytochrome c oxidase subunit II [K02275; EC 7.1.1.9]
* DVB37_13550: cytochrome c oxidase subunit II [K02275; EC 7.1.1.9]
* DVB37_01055: heme A synthase [K02259; EC 1.17.99.9]
* ccoN (DVB37_17555): cytochrome-c oxidase, cbb3-type subunit I [K00404; EC 7.1.1.9]
* ccoO (DVB37_17550): cytochrome-c oxidase, cbb3-type subunit II [K00405]
* DVB37_17545: CcoQ/FixQ family Cbb3-type cytochrome c oxidase assembly chaperone [K00407]
* ccoP (DVB37_17540): cytochrome-c oxidase, cbb3-type subunit III [K00406]
* cyoC (DVB37_22265): cytochrome o ubiquinol oxidase subunit III [K02299]
* cyoC (DVB37_22625): cytochrome o ubiquinol oxidase subunit III [K02299]
* cyoB (DVB37_22260): cytochrome o ubiquinol oxidase subunit I [K02298; EC 7.1.1.3]
* cyoB (DVB37_22620): cytochrome o ubiquinol oxidase subunit I [K02298; EC 7.1.1.3]
* cyoA (DVB37_22255): ubiquinol oxidase subunit II [K02297; EC 7.1.1.3]
* cyoA (DVB37_22615): ubiquinol oxidase subunit II [K02297; EC 7.1.1.3]
* DVB37_04380: cytochrome ubiquinol oxidase subunit I [K00425; EC 7.1.1.7]
* DVB37_26460: cytochrome bd-I ubiquinol oxidase subunit CydA [K00425; EC 7.1.1.7]
* DVB37_04385: cytochrome d ubiquinol oxidase subunit II [K00426; EC 7.1.1.7]
* cydB (DVB37_24380): cytochrome d ubiquinol oxidase subunit II [K00426; EC 7.1.1.7]
* cydB (DVB37_26455): cytochrome d ubiquinol oxidase subunit II [K00426; EC 7.1.1.7]
* cydX (DVB37_26450): cytochrome bd-I oxidase subunit CydX [K00424; EC 7.1.1.7]
* DVB37_03265: cytochrome C [K08738]
* DVB37_01770: F0F1 ATP synthase subunit alpha [K02111; EC 7.1.2.2, 7.2.2.1]
* atpD (DVB37_01780): F0F1 ATP synthase subunit beta [K02112; EC 7.1.2.2, 7.2.2.1]
* DVB37_01775: F0F1 ATP synthase subunit gamma [K02115]
* DVB37_01765: F0F1 ATP synthase subunit delta [K02113]
* DVB37_01785: F0F1 ATP synthase subunit epsilon [K02114]
* DVB37_01750: F0F1 ATP synthase subunit A [K02108]
* DVB37_01760: F0F1 ATP synthase subunit B [K02109]
* DVB37_01755: F0F1 ATP synthase subunit C [K02110]
* DVB37_07520: inorganic diphosphatase [K01507; EC 3.6.1.1]
* ppk1 (DVB37_20975): polyphosphate kinase 1 [K00937; EC 2.7.4.1]
* ppk2 (DVB37_01225): polyphosphate kinase 2 [K22468; EC 2.7.4.34]
* ppk2 (DVB37_17360): polyphosphate kinase 2 [K22468; EC 2.7.4.34]

This pathway is Oxidative phosphorylation - Achromobacter sp. B7.
KEGG pathway achb00190
Class: Metabolism > Energy metabolism

Modules complete in this genome
* Cytochrome c oxidase, cbb3-type (M00156)
* Cytochrome bd ubiquinol oxidase (M00153)
* NADH:quinone oxidoreductase, prokaryotes (M00144)
* Succinate dehydrogenase, prokaryotes (M00149)
* Cytochrome bc1 complex respiratory unit (M00151)
* Cytochrome c oxidase, prokaryotes (M00155)
* Cytochrome o ubiquinol oxidase (M00417)
* F-type ATPase, prokaryotes and chloroplasts (M00157)
